Photosynthesis > calvin cycle > ribulose-1,5-bisphosphat carboxylase/oxygenase (RuBisCo) activity > RuBisCo regulation > carboxy-D-arabinitol-1-phosphatase (CA1PP)
Miscanthus sinensis, MapMan bin assignment (PLAZA 5.0)

Identifier: 1.2.1.3.4
Parent bin: Photosynthesis > calvin cycle > ribulose-1,5-bisphosphat carboxylase/oxygenase (RuBisCo) activity > RuBisCo regulation

Genes assigned to this bin (2):
- Misin10G020200
- MisinT240900
